# Nitrotoluene degradation - Serratia marcescens WW4
KEGG pathway smw00633
Organism: Serratia marcescens WW4 (Prokaryotes > Bacteria > Enterobacteria > Serratia)
Derived from the reference map by orthology, which does not show that the pathway is active here.
Class: Metabolism > Xenobiotics biodegradation and metabolism

Reactions
- Trinitrotoluene => 4-Hydroxylamino-2,6-dinitrotoluene. Trinitrotoluene + 2 NADPH + 2 H+ <=> 4-Hydroxylamino-2,6-dinitrotoluene + 2 NADP+ + H2O (R08014, EC 1.-.-.-). Catalysed by N-ethylmaleimide reductase: SMWW4_v1c01310, nemA (SMWW4_v1c22310).
- Trinitrotoluene => 4-Hydroxylamino-2,6-dinitrotoluene. Trinitrotoluene + 2 NADH + 2 H+ <=> 4-Hydroxylamino-2,6-dinitrotoluene + 2 NAD+ + H2O (R08017, EC 1.-.-.-). Catalysed by N-ethylmaleimide reductase: SMWW4_v1c01310, nemA.
- Trinitrotoluene => 2-Hydroxylamino-4,6-dinitrotoluene. Trinitrotoluene + 2 NADH + 2 H+ <=> 2-Hydroxylamino-4,6-dinitrotoluene + 2 NAD+ + H2O (R08042, EC 1.-.-.-). Catalysed by N-ethylmaleimide reductase: SMWW4_v1c01310, nemA.
